# Photosynthesis > CAM/C4 photosynthesis > phosphoenolpyruvate (PEP) carboxylase activity > PEP carboxylase regulatory kinase (PPCK)

Organism: Cardamine hirsuta
Source: MapMan bin assignment (PLAZA 5.0)

Genes assigned to this bin (1):
- CARHR008580

Identifier: 1.4.1.2
Parent bin: Photosynthesis > CAM/C4 photosynthesis > phosphoenolpyruvate (PEP) carboxylase activity
